Carbohydrate metabolism

Organism: Vigna unguiculata
Source: Plant Reactome R-VUN-2883407; GO: carbohydrate metabolic process (GO:0005975)

Inferred computationally, by protein orthology, from the curated rice pathway; names of forms and residue numbers follow that pathway's proteins.

Parent pathway: Metabolism and regulation
Contains the pathways:
- CMP-KDO biosynthesis II (from D-arabinose 5-phosphate)
- Cytosolic glycolysis
- Plastid glycolysis
- Calvin cycle
- Dolichyl-diphosphooligosaccharide biosynthesis
- Stachyose biosynthesis
- Cellulose biosynthesis
- Starch biosynthesis
- Sucrose biosynthesis
- GDP-D-rhamnose biosynthesis
- GDP-L-fucose biosynthesis I (from GDP-D-mannose)
- GDP-mannose metabolism
- Peptidoglycan biosynthesis I
- UDP-D-glucuronate biosynthesis (from myo-inositol)
- UDP-D-xylose biosynthesis
- UDP-L-arabinose biosynthesis and transport
- UDP-D-apiose biosynthesis
- Fructan biosynthesis
- Galactose degradation II
- Glycerol degradation I
- Mannose degradation
- Trehalose biosynthesis I
- Trehalose degradation II
- Xylan biosynthesis
- Xyloglucan biosynthesis
- Xylogalacturonan biosynthesis
- Xylose degradation

Genes (sub-pathways included) (182): Vigun01g008800.v1.2, Vigun01g008900.v1.2, Vigun01g023400.v1.2, Vigun01g047900.v1.2, Vigun01g053400.v1.2, Vigun01g053500.v1.2, Vigun01g067200.v1.2, Vigun01g082900.v1.2, Vigun01g117400.v1.2, Vigun01g131200.v1.2, Vigun01g147400.v1.2, Vigun01g157400.v1.2, Vigun01g163900.v1.2, Vigun01g167500.v1.2, Vigun01g170300.v1.2, Vigun01g171100.v1.2, Vigun01g193900.v1.2, Vigun01g195100.v1.2, Vigun01g204200.v1.2, Vigun01g223600.v1.2, Vigun01g224100.v1.2, Vigun01g244700.v1.2, Vigun01g253200.v1.2, Vigun02g017600.v1.2, Vigun02g024301.v1.2, Vigun02g043200.v1.2, Vigun02g050700.v1.2, Vigun02g076000.v1.2, Vigun02g098200.v1.2, Vigun02g124000.v1.2, Vigun02g152700.v1.2, Vigun02g168400.v1.2, Vigun02g183100.v1.2, Vigun02g183400.v1.2, Vigun03g015200.v1.2, Vigun03g027700.v1.2, Vigun03g027800.v1.2, Vigun03g032800.v1.2, Vigun03g035800.v1.2, Vigun03g043900.v1.2, Vigun03g047600.v1.2, Vigun03g084400.v1.2, Vigun03g093200.v1.2, Vigun03g097300.v1.2, Vigun03g102800.v1.2, Vigun03g124900.v1.2, Vigun03g145200.v1.2, Vigun03g194500.v1.2, Vigun03g203900.v1.2, Vigun03g238000.v1.2, Vigun03g305700.v1.2, Vigun03g337300.v1.2, Vigun03g337400.v1.2, Vigun03g338000.v1.2, Vigun03g340200.v1.2, Vigun03g355200.v1.2, Vigun03g361000.v1.2, Vigun03g373300.v1.2, Vigun03g376000.v1.2, Vigun03g377200.v1.2, Vigun03g378000.v1.2, Vigun03g379900.v1.2, Vigun03g380600.v1.2, Vigun03g401300.v1.2, Vigun03g411900.v1.2, Vigun03g435000.v1.2, Vigun03g446600.v1.2, Vigun03g448700.v1.2, Vigun03g448800.v1.2, Vigun04g053000.v1.2, Vigun04g058000.v1.2, Vigun04g063500.v1.2, Vigun04g086100.v1.2, Vigun04g086300.v1.2, Vigun04g086400.v1.2, Vigun04g092200.v1.2, Vigun04g096900.v1.2, Vigun04g097000.v1.2, Vigun04g097100.v1.2, Vigun04g177400.v1.2, Vigun04g196800.v1.2, Vigun04g199000.v1.2, Vigun05g006800.v1.2, Vigun05g030200.v1.2, Vigun05g036100.v1.2, Vigun05g041400.v1.2, Vigun05g050300.v1.2, Vigun05g057900.v1.2, Vigun05g070500.v1.2, Vigun05g091700.v1.2, Vigun05g092300.v1.2, Vigun05g109600.v1.2, Vigun05g178300.v1.2, Vigun05g241400.v1.2, Vigun05g256700.v1.2, Vigun05g258400.v1.2, Vigun05g299600.v1.2, Vigun05g299700.v1.2, Vigun05g299800.v1.2, Vigun05g299900.v1.2, Vigun05g300000.v1.2, Vigun05g300100.v1.2, Vigun06g039300.v1.2, Vigun06g040900.v1.2, Vigun06g044800.v1.2, Vigun06g053300.v1.2, Vigun06g111500.v1.2, Vigun06g134000.v1.2, Vigun06g134300.v1.2, Vigun06g162000.v1.2, Vigun06g163900.v1.2, Vigun07g019800.v1.2, Vigun07g032500.v1.2, Vigun07g036900.v1.2, Vigun07g041700.v1.2, Vigun07g055500.v1.2, Vigun07g064600.v1.2, Vigun07g067300.v1.2, Vigun07g067400.v1.2, Vigun07g089900.v1.2, Vigun07g092900.v1.2, Vigun07g156500.v1.2, Vigun07g163500.v1.2, Vigun07g188700.v1.2, Vigun07g198200.v1.2, Vigun07g201700.v1.2, Vigun07g231700.v1.2, Vigun07g261100.v1.2, Vigun07g263800.v1.2, Vigun07g291200.v1.2, Vigun08g007500.v1.2, Vigun08g013500.v1.2, Vigun08g024100.v1.2, Vigun08g065300.v1.2, Vigun08g082900.v1.2, Vigun08g107100.v1.2, Vigun08g116100.v1.2, Vigun08g140900.v1.2, Vigun08g155900.v1.2, Vigun08g192700.v1.2, Vigun08g196300.v1.2, Vigun08g213100.v1.2, Vigun08g214900.v1.2, Vigun09g041800.v1.2, Vigun09g058300.v1.2, Vigun09g076100.v1.2, Vigun09g084600.v1.2, Vigun09g099900.v1.2, Vigun09g100000.v1.2, Vigun09g114200.v1.2, Vigun09g148800.v1.2, Vigun09g160600.v1.2, Vigun09g178700.v1.2, Vigun09g184100.v1.2, Vigun09g187400.v1.2, Vigun09g188100.v1.2, Vigun09g194400.v1.2, Vigun09g208300.v1.2, Vigun09g208600.v1.2, Vigun09g212800.v1.2, Vigun09g238700.v1.2, Vigun09g239400.v1.2, Vigun09g245400.v1.2, Vigun09g247600.v1.2, Vigun09g260000.v1.2, Vigun09g261900.v1.2, Vigun09g266100.v1.2, Vigun10g061500.v1.2, Vigun10g109900.v1.2, Vigun10g151700.v1.2, Vigun10g170400.v1.2, Vigun10g177500.v1.2, Vigun10g192100.v1.2, Vigun11g005200.v1.2, Vigun11g044400.v1.2, Vigun11g052500.v1.2, Vigun11g132200.v1.2, Vigun11g153700.v1.2, Vigun11g176800.v1.2, Vigun11g200600.v1.2, Vigun11g220400.v1.2, Vigun11g220500.v1.2